Peptidoglycan recycling in Loktanella atrilutea

Class: Cell wall biogenesis. Proteins placed by automatic annotation (unreviewed entries).

Member: anhydro-N-acetylmuramic acid kinase (EC 2.7.1.170). Genes: anmK (SAMN05444339_101381, A0A1M4TJ20)
  1,6-anhydro-N-acetyl-beta-muramate + ATP + H2O = N-acetyl-D-muramate 6-phosphate + ADP + H(+) [RHEA:24952]
